Type IVB secretion/DNA transfer system in Maribellus comscasis WC007

Genome GCF_009762775.1 (Bacteroidota); 1 of 7 orthologous groups present.

- DotG, Type IVB secretion/DNA transfer system protein DotG/IcmE, contains pentapeptide repeats (COG1357): GM418_RS03815 (WP_158863310.1, 189 aa), GM418_RS05735 (WP_158864045.1, 167 aa), GM418_RS17895 (WP_158868615.1, 198 aa)
Not found in this genome: DotC (COG6034), DotD (COG6035), DotE (COG6036), DotF (COG6037), DotH (COG6038), DotN (COG6039)
